Growth and developmental processes

Organism: Actinidia chinensis
Source: Plant Reactome R-ACH-9030769; GO: developmental process (GO:0032502)

Inferred computationally, by protein orthology, from the curated rice pathway; names of forms and residue numbers follow that pathway's proteins.

Child pathways:
- Reproductive structure development
- Vegetative structure development

Members (sub-pathways included) (310): CEY00_Acc00215, CEY00_Acc00282, CEY00_Acc00362, CEY00_Acc00364, CEY00_Acc00395, CEY00_Acc00512, CEY00_Acc00577, CEY00_Acc00624, CEY00_Acc00635, CEY00_Acc00763, CEY00_Acc00794, CEY00_Acc00822, CEY00_Acc00874, CEY00_Acc00966, CEY00_Acc01023, CEY00_Acc01134, CEY00_Acc01137, CEY00_Acc01524, CEY00_Acc01674, CEY00_Acc01734, CEY00_Acc01953, CEY00_Acc02242, CEY00_Acc02249, CEY00_Acc02264, CEY00_Acc02323, CEY00_Acc02453, CEY00_Acc02472, CEY00_Acc02797, CEY00_Acc03116, CEY00_Acc03117, CEY00_Acc03134, CEY00_Acc03251, CEY00_Acc03291, CEY00_Acc03603, CEY00_Acc03689, CEY00_Acc03768, CEY00_Acc03835, CEY00_Acc04002, CEY00_Acc04007, CEY00_Acc04008, CEY00_Acc04028, CEY00_Acc04071, CEY00_Acc04212, CEY00_Acc04493, CEY00_Acc04537, CEY00_Acc04567, CEY00_Acc04618, CEY00_Acc04738, CEY00_Acc04802, CEY00_Acc04870, CEY00_Acc04878, CEY00_Acc05177, CEY00_Acc05310, CEY00_Acc05330, CEY00_Acc05405, CEY00_Acc05605, CEY00_Acc05869, CEY00_Acc05958, CEY00_Acc06051, CEY00_Acc06088, CEY00_Acc06283, CEY00_Acc06528, CEY00_Acc06544, CEY00_Acc06590, CEY00_Acc06668, CEY00_Acc06933, CEY00_Acc06985, CEY00_Acc07022, CEY00_Acc07566, CEY00_Acc07715, CEY00_Acc07803, CEY00_Acc08104, CEY00_Acc08250, CEY00_Acc08315, CEY00_Acc08405, CEY00_Acc08427, CEY00_Acc08485, CEY00_Acc08534, CEY00_Acc08778, CEY00_Acc08874, CEY00_Acc08955, CEY00_Acc09115, CEY00_Acc09542, CEY00_Acc09715, CEY00_Acc09748, CEY00_Acc09897, CEY00_Acc09922, CEY00_Acc10152, CEY00_Acc10178, CEY00_Acc10252, CEY00_Acc10430, CEY00_Acc10474, CEY00_Acc10477, CEY00_Acc10579, CEY00_Acc11099, CEY00_Acc11162, CEY00_Acc11393, CEY00_Acc11463, CEY00_Acc11481, CEY00_Acc11482, CEY00_Acc11682, CEY00_Acc11687, CEY00_Acc11727, CEY00_Acc12003, CEY00_Acc12047, CEY00_Acc12098, CEY00_Acc12151, CEY00_Acc12156, CEY00_Acc12236, CEY00_Acc12325, CEY00_Acc12367, CEY00_Acc12631, CEY00_Acc12686, CEY00_Acc12740, CEY00_Acc12755, CEY00_Acc12786, CEY00_Acc12872, CEY00_Acc12933, CEY00_Acc12985, CEY00_Acc13075, CEY00_Acc13124, CEY00_Acc13232, CEY00_Acc13368, CEY00_Acc13467, CEY00_Acc13484, CEY00_Acc13557, CEY00_Acc13657, CEY00_Acc13668, CEY00_Acc13772, CEY00_Acc13915, CEY00_Acc14167, CEY00_Acc14261, CEY00_Acc14323, CEY00_Acc14657, CEY00_Acc14672, CEY00_Acc14845, CEY00_Acc14910, CEY00_Acc14911, CEY00_Acc14947, CEY00_Acc15074, CEY00_Acc15149, CEY00_Acc15202, CEY00_Acc15221, CEY00_Acc15368, CEY00_Acc15563, CEY00_Acc15713, CEY00_Acc15741, CEY00_Acc16563, CEY00_Acc16612, CEY00_Acc16773, CEY00_Acc16922, CEY00_Acc16944, CEY00_Acc17130, CEY00_Acc17166, CEY00_Acc17318, CEY00_Acc17461, CEY00_Acc17492, CEY00_Acc17606, CEY00_Acc17708, CEY00_Acc17724, CEY00_Acc17739, CEY00_Acc17764, CEY00_Acc17976, CEY00_Acc18300, CEY00_Acc18380, CEY00_Acc18661, CEY00_Acc18909, CEY00_Acc19186, CEY00_Acc19239, CEY00_Acc19348, CEY00_Acc19374, CEY00_Acc19609, CEY00_Acc19613, CEY00_Acc19956, CEY00_Acc19977, CEY00_Acc20351, CEY00_Acc20441, CEY00_Acc20565, CEY00_Acc20673, CEY00_Acc20708, CEY00_Acc20780, CEY00_Acc20883, CEY00_Acc20951, CEY00_Acc20993, CEY00_Acc21100, CEY00_Acc21307, CEY00_Acc21329, CEY00_Acc21432, CEY00_Acc21494, CEY00_Acc21601, CEY00_Acc22108, CEY00_Acc22153, CEY00_Acc22194, CEY00_Acc22269, CEY00_Acc22279, CEY00_Acc22292, CEY00_Acc22367, CEY00_Acc22464, CEY00_Acc22699, CEY00_Acc22763, CEY00_Acc22858, CEY00_Acc22895, CEY00_Acc22968, CEY00_Acc23089, CEY00_Acc23156, CEY00_Acc23193, CEY00_Acc23217, CEY00_Acc23260, CEY00_Acc23353, CEY00_Acc23407, CEY00_Acc23491, CEY00_Acc23546, CEY00_Acc23580, CEY00_Acc23630, CEY00_Acc23835, CEY00_Acc23896, CEY00_Acc23904, CEY00_Acc23920, CEY00_Acc24081, CEY00_Acc24112, CEY00_Acc24121, CEY00_Acc24231, CEY00_Acc24323, CEY00_Acc24613, CEY00_Acc24694, CEY00_Acc24738, CEY00_Acc24765, CEY00_Acc25125, CEY00_Acc25157, CEY00_Acc25233, CEY00_Acc25350, CEY00_Acc25533, CEY00_Acc25556, CEY00_Acc25589, CEY00_Acc25647, CEY00_Acc25738, CEY00_Acc25861, CEY00_Acc25911, CEY00_Acc25991, CEY00_Acc26121, CEY00_Acc26206, CEY00_Acc26310, CEY00_Acc26320, CEY00_Acc26550, CEY00_Acc26853, CEY00_Acc26927, CEY00_Acc26940, CEY00_Acc26957, CEY00_Acc27033, CEY00_Acc27409, CEY00_Acc27607, CEY00_Acc27655, CEY00_Acc27722, CEY00_Acc27906, CEY00_Acc27998, CEY00_Acc28319, CEY00_Acc28398, CEY00_Acc28420, CEY00_Acc28770, CEY00_Acc28862, CEY00_Acc29049, CEY00_Acc29060, CEY00_Acc29277, CEY00_Acc29290, CEY00_Acc29340, CEY00_Acc29469, CEY00_Acc29480, CEY00_Acc29618, CEY00_Acc29882, CEY00_Acc29936, CEY00_Acc30014, CEY00_Acc30085, CEY00_Acc30158, CEY00_Acc30159, CEY00_Acc30199, CEY00_Acc30209, CEY00_Acc30272, CEY00_Acc30300, CEY00_Acc30455, CEY00_Acc30497, CEY00_Acc30565, CEY00_Acc30728, CEY00_Acc30843, CEY00_Acc30940, CEY00_Acc31028, CEY00_Acc31057, CEY00_Acc31194, CEY00_Acc31361, CEY00_Acc31648, CEY00_Acc31665, CEY00_Acc31859, CEY00_Acc31907, CEY00_Acc32030, CEY00_Acc32057, CEY00_Acc32134, CEY00_Acc32215, CEY00_Acc32262, CEY00_Acc32364, CEY00_Acc32526, CEY00_Acc32619, CEY00_Acc32705, CEY00_Acc33016, CEY00_Acc33061, CEY00_Acc33112, CEY00_Acc33256, CEY00_Acc33260, CEY00_Acc33369, CEY00_Acc33549, CEY00_Acc33626, CEY00_Acc33657